Dimethylallyl diphosphate biosynthesis in Austrofundulus limnaeus

Class: Isoprenoid biosynthesis. Proteins placed by automatic annotation (unreviewed entries).

Sub-pathway: dimethylallyl diphosphate from isopentenyl diphosphate
Step 1 of 1: isopentenyl-diphosphate Delta-isomerase (EC 5.3.3.2). Genes: idi1 (A0A2I4BMN7)
  isopentenyl diphosphate = dimethylallyl diphosphate [RHEA:23284]
